N(7)-methylguanine-tRNA biosynthesis in Propioniciclava flava

Class: tRNA modification. Proteins placed by automatic annotation (unreviewed entries).

Member: tRNA (guanine(46)-N(7))-methyltransferase (EC 2.1.1.33). Genes: trmB (C1706_10105, A0A4Q2EHV5)
  guanosine(46) in tRNA + S-adenosyl-L-methionine = N(7)-methylguanosine(46) in tRNA + S-adenosyl-L-homocysteine [RHEA:42708]
